CHRND: predicted functional interactions
Reactome functional interaction network. Organism: Homo sapiens.

CHRND has a predicted functional interaction (classifier score) with CHRNA1 (0.98), CHRNA5 (0.96), CHRNB1 (0.92), CHRNE (0.91), CHRNG (0.93).